Organism: Arabidopsis lyrata
Source: PlantRegMap
Method: promoter scan with the factor's binding motif, no further support

Genes with the motif in their promoter (736):
357630, 929169, 355584, 912760, 939353, 928240, 899060, 936022, 947578, 342721, 887404, 482064, 940287, 497521, 477926, 921362, 927187, 922577, 923861, 935487, 934323, 941731, 914570, 931489, 897210,
491666, 939468, 343774, 484851, 929230, 906126, 944766, 930298, 491767, 907764, 478971, 949648, 922353, 926474, 949560, 927049, 922711, 895736, 925061, 493920, 478884, 943830, 908520, 887864, 911846,
939178, 903004, 475488, 494345, 927622, 926502, 937789, 348673, 894848, 943991, 490075, 936004, 903923, 924687, 948943, 350135, 493828, 341262, 346725, 910512, 493473, 486728, 491406, 323420, 890236,
929257, 476796, 472619, 942728, 919413, 913634, 950837, 935323, 332990, 945842, 932118, 930040, 941400, 923008, 925761, 936456, 894833, 320646, 919385, 920643, 479325, 934357, 341841, 492939, 940756,
932524, 914276, 900542, 312054, 318717, 943255, 938506, 888624, 941404, 347077, 930229, 481702, 495771, 484112, 471244, 324508, 921163, 889070, 356132, 471106, 907632, 488851, 887794, 336806, 344955,
924078, 350146, 948148, 496047, 331131, 936294, 894641, 478305, 951102, 324042, 927597, 474533, 938499, 933869, 478464, 326979, 920906, 478475, 341207, 893082, 929810, 340965, 937466, 913909, 944668,
480308, 485609, 923072, 952450, 476797, 937948, 480572, 480637, 930482, 921531, 916233, 912905, 894086, 475772, 891504, 930789, 486216, 887971, 912355, 909302, 927017, 947711, 350029, 485377, 475211,
936256, 491060, 496822, 951673, 910348, 487625, 952513, 473362, 944715, 897487, 345735, 935920, 313033, 314878, 916353, 311482, 898355, 952635, 317848, 897488, 338388, 474313, 925744, 486581, 317083,
887923, 945188, 909638, 891118, 345468, 929425, 494689, 495067, 487347, 922723, 929506, 943609, 920737, 914873, 488501, 938022, 932325, 487659, 932542, 920027, 895453, 321080, 330190, 473311, 478057,
472839, 491917, 487673, 923253, 943163, 893746, 472786, 927082, 904917, 489488, 339237, 939035, 916250, 476912, 936864, 940881, 490711, 492869, 927953, 930058, 313871, 311624, 358506, 952352, 325494,
931308, 921631, 321280, 896724, 905565, 925208, 933654, 480239, 938202, 487223, 478407, 906917, 911684, 920833, 476812, 920007, 923839, 899744, 951178, 495668, 938731, 919092, 896474, 946710, 926990,
333419, 950402, 936921, 470881, 932927, 472168, 895384, 480636, 472662, 912837, 317466, 921635, 913964, 938484, 488304, 479523, 470736, 494053, 893830, 900138, 336541, 909279, 932458, 905663, 909351,
486691, 485357, 927052, 931392, 922030, 477403, 902234, 900123, 933615, 926503, 903064, 894292, 916294, 911263, 485372, 490970, 923075, 907544, 896547, 929239, 892431, 487706, 325857, 923726, 907564,
952629, 490882, 342398, 950989, 936255, 941071, 479891, 919738, 900741, 925144, 474420, 896412, 475086, 479845, 472519, 495386, 482492, 490852, 470379, 488823, 921341, 951049, 480001, 906268, 357447,
895999, 949403, 923954, 944519, 350428, 353102, 945138, 932690, 484508, 472490, 895293, 476682, 477864, 482330, 483392, 493006, 475501, 940606, 922444, 353309, 946451, 895170, 472990, 913806, 495968,
948195, 332000, 358356, 890114, 927661, 485806, 337999, 912913, 914068, 901651, 359470, 473161, 481263, 477426, 941909, 334901, 475364, 312838, 493991, 923116, 483522, 934322, 478296, 902651, 936357,
935489, 944439, 496643, 900246, 470882, 333392, 491124, 926504, 892758, 923825, 940570, 896961, 342718, 919505, 496951, 928617, 930649, 355832, 952051, 896735, 496683, 488211, 492611, 478443, 951580,
342373, 944022, 933769, 950744, 490979, 915237, 906973, 907180, 952585, 485607, 930679, 932616, 891222, 485347, 473901, 349578, 341554, 324296, 470357, 486909, 477974, 888434, 350417, 897634, 896310,
347079, 489122, 913598, 947025, 896256, 900835, 470476, 327908, 939103, 477531, 351449, 313049, 342719, 333388, 487670, 915663, 934699, 943587, 470535, 905006, 928275, 328030, 896306, 943283, 481070,
336994, 947151, 485811, 942058, 895038, 474106, 921272, 319534, 484344, 488346, 478465, 948014, 946418, 480858, 919409, 929682, 475826, 487256, 480760, 927870, 482420, 910676, 918705, 890387, 923061,
487804, 320178, 497320, 900413, 316805, 930790, 474107, 926207, 485385, 355993, 488789, 897351, 486580, 481556, 908477, 926121, 950559, 889135, 918924, 340511, 908220, 322854, 491815, 901208, 491154,
945158, 900118, 339433, 477966, 897833, 891979, 910236, 485314, 952620, 470125, 931357, 897624, 337343, 887948, 478579, 896757, 487674, 495196, 908399, 486840, 927520, 479641, 903959, 915870, 314880,
496623, 889656, 911216, 948844, 474162, 923752, 476787, 938130, 486690, 473916, 491985, 933901, 354992, 470824, 920224, 344210, 490934, 324152, 351855, 485482, 933503, 352245, 471685, 493136, 485358,
342720, 937299, 481239, 476324, 358290, 887947, 940511, 906782, 888785, 471988, 918021, 311843, 491582, 927596, 920276, 326948, 359469, 919388, 932913, 932338, 922976, 924071, 936994, 472220, 350922,
907710, 942841, 919763, 900505, 931502, 932829, 494438, 929216, 334309, 343200, 897419, 908513, 476938, 904144, 913410, 490803, 494224, 486893, 486779, 932427, 328078, 490073, 950300, 933390, 473063,
932470, 484968, 357318, 470695, 949599, 473506, 946959, 496682, 472062, 948403, 330452, 492932, 318850, 475932, 492244, 931346, 475246, 486867, 490476, 487079, 940090, 479691, 489848, 349579, 490420,
929564, 892570, 947377, 490036, 901769, 932584, 317457, 472526, 491816, 921752, 494401, 949921, 491007, 931023, 478869, 470810, 326319, 920650, 473645, 895265, 933318, 905222, 489855, 923383, 926279,
348154, 497246, 948265, 933138, 936491, 318682, 481450, 919860, 922318, 927786, 930149, 906155, 476752, 316181, 484955, 919223, 352174, 923753, 475455, 477964, 930151, 479015, 920067, 948084, 949999,
478277, 936049, 935986, 947150, 897023, 887586, 912819, 476003, 485125, 474873, 915731, 334850, 890983, 947222, 489300, 323669, 891237, 887477, 354340, 901982, 940877, 943189, 482215, 484356, 934018,
470495, 339849, 317751, 905623, 895867, 913391, 930764, 483095, 477588, 904725, 477087

Regulon: 470149 targets
